Organism: Schrenkiella parvula
Source: MapMan bin assignment (PLAZA 5.0)

Genes assigned to this bin (2):
- Sp5g25480
- Sp2g04420

MapMan bin: Cell wall organisation > pectin > modification and degradation > polygalacturonase activities > non-catalytic polygalacturonase regulator
Identifier: 21.3.5.1.4
Parent bin: Cell wall organisation > pectin > modification and degradation > polygalacturonase activities
